Organism: Tateyamaria omphalii. Proteins placed by automatic annotation (unreviewed entries).

Sub-pathway: IMP from 5-formamido-1-(5-phospho-D-ribosyl)imidazole-4-carboxamide
Step 1 of 1: IMP cyclohydrolase (EC 3.5.4.10); phosphoribosylaminoimidazolecarboxamide formyltransferase (EC 2.1.2.3). Genes: purH (BWR18_18040, A0A1P8MZ57)
  IMP + H2O = 5-formamido-1-(5-phospho-D-ribosyl)imidazole-4-carboxamide [RHEA:18445]
  (6R)-10-formyltetrahydrofolate + 5-amino-1-(5-phospho-beta-D-ribosyl)imidazole-4-carboxamide = 5-formamido-1-(5-phospho-D-ribosyl)imidazole-4-carboxamide + (6S)-5,6,7,8-tetrahydrofolate [RHEA:22192]

Sub-pathway: N(1)-(5-phospho-D-ribosyl)glycinamide from 5-phospho-alpha-D-ribose 1-diphosphate
Step 1 of 2: amidophosphoribosyltransferase (EC 2.4.2.14). Genes: purF (BWR18_08530, A0A1P8MUJ0)
  5-phospho-beta-D-ribosylamine + L-glutamate + diphosphate = 5-phospho-alpha-D-ribose 1-diphosphate + L-glutamine + H2O [RHEA:14905]
Step 2 of 2: phosphoribosylamine--glycine ligase (EC 6.3.4.13). Genes: purD (BWR18_04825, A0A1P8MSL4)
  5-phospho-beta-D-ribosylamine + glycine + ATP = N(1)-(5-phospho-beta-D-ribosyl)glycinamide + ADP + phosphate + H(+) [RHEA:17453]

Sub-pathway: N(2)-formyl-N(1)-(5-phospho-D-ribosyl)glycinamide from N(1)-(5-phospho-D-ribosyl)glycinamide (10-formyl THF route)
Step 1 of 1: phosphoribosylglycinamide formyltransferase 1 (EC 2.1.2.2). Genes: purN (BWR18_06575, A0A1P8MTR5)
  N(1)-(5-phospho-beta-D-ribosyl)glycinamide + (6R)-10-formyltetrahydrofolate = N(2)-formyl-N(1)-(5-phospho-beta-D-ribosyl)glycinamide + (6S)-5,6,7,8-tetrahydrofolate + H(+) [RHEA:15053]

Sub-pathway: 5-amino-1-(5-phospho-D-ribosyl)imidazole from N(2)-formyl-N(1)-(5-phospho-D-ribosyl)glycinamide
Step 1 of 2: phosphoribosylformylglycinamidine synthase (EC 6.3.5.3). Genes: purL (BWR18_08430, A0A1P8MUH5), purS (BWR18_06635, A0A1P8N0A0)
  N(2)-formyl-N(1)-(5-phospho-beta-D-ribosyl)glycinamide + L-glutamine + ATP + H2O = 2-formamido-N(1)-(5-O-phospho-beta-D-ribosyl)acetamidine + L-glutamate + ADP + phosphate + H(+) [RHEA:17129]
Step 1 of 2: phosphoribosylformylglycinamidine synthase (EC 6.3.5.3); glutaminase (EC 3.5.1.2). Genes: purQ (BWR18_06640, A0A1P8MTH6)
  N(2)-formyl-N(1)-(5-phospho-beta-D-ribosyl)glycinamide + L-glutamine + ATP + H2O = 2-formamido-N(1)-(5-O-phospho-beta-D-ribosyl)acetamidine + L-glutamate + ADP + phosphate + H(+) [RHEA:17129]
  L-glutamine + H2O = L-glutamate + NH4(+) [RHEA:15889]
Step 2 of 2: phosphoribosylformylglycinamidine cyclo-ligase (EC 6.3.3.1). Genes: purM (BWR18_06570, A0A1P8MTL8)
  2-formamido-N(1)-(5-O-phospho-beta-D-ribosyl)acetamidine + ATP = 5-amino-1-(5-phospho-beta-D-ribosyl)imidazole + ADP + phosphate + H(+) [RHEA:23032]

Sub-pathway: 5-amino-1-(5-phospho-D-ribosyl)imidazole-4-carboxylate from 5-amino-1-(5-phospho-D-ribosyl)imidazole (N5-CAIR route)
Step 1 of 2: 5-(carboxyamino)imidazole ribonucleotide synthase (EC 6.3.4.18). Genes: purK (BWR18_11475, A0A1P8MWC7)
  5-amino-1-(5-phospho-beta-D-ribosyl)imidazole + hydrogencarbonate + ATP = 5-carboxyamino-1-(5-phospho-D-ribosyl)imidazole + ADP + phosphate + 2 H(+) [RHEA:19317]
Step 2 of 2: 5-(carboxyamino)imidazole ribonucleotide mutase (EC 5.4.99.18). Genes: purE (BWR18_11470, A0A1P8MW28)
  5-carboxyamino-1-(5-phospho-D-ribosyl)imidazole + H(+) = 5-amino-1-(5-phospho-D-ribosyl)imidazole-4-carboxylate [RHEA:13193]

Sub-pathway: 5-amino-1-(5-phospho-D-ribosyl)imidazole-4-carboxamide from 5-amino-1-(5-phospho-D-ribosyl)imidazole-4-carboxylate
Step 1 of 2: phosphoribosylaminoimidazolesuccinocarboxamide synthase (EC 6.3.2.6). Genes: purC (BWR18_06630, A0A1P8MTW8)
  5-amino-1-(5-phospho-D-ribosyl)imidazole-4-carboxylate + L-aspartate + ATP = (2S)-2-[5-amino-1-(5-phospho-beta-D-ribosyl)imidazole-4-carboxamido]succinate + ADP + phosphate + 2 H(+) [RHEA:22628]
Step 2 of 2: adenylosuccinate lyase (EC 4.3.2.2). Genes: BWR18_02205 (A0A1P8MRG6)
  (2S)-2-[5-amino-1-(5-phospho-beta-D-ribosyl)imidazole-4-carboxamido]succinate = 5-amino-1-(5-phospho-beta-D-ribosyl)imidazole-4-carboxamide + fumarate [RHEA:23920]
  N(6)-(1,2-dicarboxyethyl)-AMP = fumarate + AMP [RHEA:16853]

Pathway: IMP biosynthesis via de novo pathway (purine metabolism) in Tateyamaria omphalii.
